Exopolysaccharide biosynthesis - Ectopseudomonas alcaliphila
KEGG pathway pall00543
Organism: Ectopseudomonas alcaliphila (Prokaryotes > Bacteria > other Gammaproteobacteria > Ectopseudomonas)
The steps and any description are KEGG's general ones. This genome's genes are matched to them by orthology.
Class: Metabolism > Glycan biosynthesis and metabolism

Genes:
* UYA_04880: glycosyl transferase [K19290; EC 2.4.1.33]
* UYA_15330: glycosyl transferase [K19290; EC 2.4.1.33]
* UYA_04875: hemolysin D [K19291; EC 2.4.1.33]
* UYA_15335: pilus assembly protein PilZ [K19291; EC 2.4.1.33]
* UYA_04845: poly(beta-D-mannuronate) O-acetylase [K19294]
* UYA_15350: poly(beta-D-mannuronate) O-acetylase [K19294]
* UYA_04840: alginate O-acetyltransferase [K19295]
* UYA_15355: hypothetical protein [K19295]
* UYA_04835: alginate O-acetyltransferase [K19296]
* UYA_15360: alginate O-acetyltransferase [K19296]
* UYA_04855: alginate O-acetyltransferase [K19293]
* UYA_15365: hypothetical protein [K19293]
* UYA_18110: serine O-acetyltransferase [K00640; EC 2.3.1.30]
